Lipid metabolism > glycerolipid metabolism > phosphatidylcholine biosynthesis > choline homeostasis > choline kinase
Cucumis sativus, MapMan bin assignment (MapMan store resource 536)

Identifier: 5.2.5.5.2
Parent bin: Lipid metabolism > glycerolipid metabolism > phosphatidylcholine biosynthesis > choline homeostasis

Genes assigned to this bin (2):
- csav3_5g036950
- csav3_7g024460
